5-phospho-alpha-D-ribose 1-diphosphate biosynthesis in Natronomonas moolapensis 8.8.11

Class: Metabolic intermediate biosynthesis. Proteins placed by automatic annotation (unreviewed entries).

Sub-pathway: 5-phospho-alpha-D-ribose 1-diphosphate from D-ribose 5-phosphate (route I)
Step 1 of 1: ribose-phosphate diphosphokinase (EC 2.7.6.1). Genes: prsA (Nmlp_3571, M1XTC1)
  D-ribose 5-phosphate + ATP = 5-phospho-alpha-D-ribose 1-diphosphate + AMP + H(+) [RHEA:15609]
